Phenylacetate degradation in Kutzneria kofuensis

Class: Aromatic compound metabolism. Proteins placed by automatic annotation (unreviewed entries).

Member: phenylacetate--CoA ligase (EC 6.2.1.30). Genes: BJ998_002452 (A0A7W9KES4)
  2-phenylacetate + ATP + CoA = phenylacetyl-CoA + AMP + diphosphate [RHEA:20956]
